Pyridoxine 5'-phosphate biosynthesis in Chryseobacterium angstadtii

Class: Cofactor biosynthesis. Proteins placed by automatic annotation (unreviewed entries).

Sub-pathway: pyridoxine 5'-phosphate from D-erythrose 4-phosphate
Step 3 of 5: phosphoserine transaminase (EC 2.6.1.52). Genes: serC (ACM46_15455, A0A0J7I666)
  O-phospho-L-serine + 2-oxoglutarate = 3-phosphooxypyruvate + L-glutamate [RHEA:14329]
  4-(phosphooxy)-L-threonine + 2-oxoglutarate = (R)-3-hydroxy-2-oxo-4-phosphooxybutanoate + L-glutamate [RHEA:16573]
Step 5 of 5: pyridoxine 5'-phosphate synthase (EC 2.6.99.2). Genes: pdxJ (ACM46_08285, A0A0J7IDJ8)
  3-amino-2-oxopropyl phosphate + 1-deoxy-D-xylulose 5-phosphate = pyridoxine 5'-phosphate + phosphate + 2 H2O + H(+) [RHEA:15265]
